EMBL GEMs Cellulomonas gilvus ATCC 13127: Membrane Lipid Metabolism
Organism: Cellulomonas gilvus ATCC 13127
47 reactions and 7 genes.
The model file names no subsystems; reactions are grouped by the subsystem or pathway that their identifiers have in BiGG, VMH, KEGG or MetaCyc, so a group may be only a fragment of its pathway.

1. Acyl-CoA dehydrogenase (octanoyl-CoA), EC 1.3.99.3
   Flavin adenine dinucleotide oxidized + Octanoyl-CoA (n-C8:0CoA) ⇌ Flavin adenine dinucleotide reduced + Trans-Oct-2-enoyl-CoA  (cytosol)

2. 3-hydroxyacyl-CoA dehydratase (3-hydroxyoctanoyl-CoA), EC 4.2.1.74
   (S)-3-Hydroxyoctanoyl-CoA ⇌ H2O + Trans-Oct-2-enoyl-CoA  (cytosol)
   Genes: WP_013883521.1

3. Acyl-CoA dehydrogenase (dodecanoyl-CoA), EC 1.3.99.3
   Dodecanoyl-CoA (n-C12:0CoA) + Flavin adenine dinucleotide oxidized → Trans-Dodec-2-enoyl-CoA + Flavin adenine dinucleotide reduced  (cytosol)

4. 3-hydroxyacyl-CoA dehydratase (3-hydroxydodecanoyl-CoA), EC 4.2.1.74
   (S)-3-Hydroxydodecanoyl-CoA ⇌ Trans-Dodec-2-enoyl-CoA + H2O  (cytosol)
   Genes: WP_013883521.1

5. Acyl-CoA dehydrogenase (tetradecanoyl-CoA), EC 1.3.99.3
   Flavin adenine dinucleotide oxidized + Tetradecanoyl-CoA (n-C14:0CoA) ⇌ Flavin adenine dinucleotide reduced + Trans-Tetradec-2-enoyl-CoA  (cytosol)

6. 3-cis-2-trans-enoyl-CoA isomerase, EC 5.3.3.8
   Tetradecenoyl-CoA (n-C14:1CoA) ⇌ Trans-Tetradec-2-enoyl-CoA  (cytosol)
   Genes: WP_013882532.1 or WP_013883521.1

7. 3-hydroxyacyl-CoA dehydratase (3-hydroxytetradecanoyl-CoA), EC 4.2.1.74
   (S)-3-Hydroxytetradecanoyl-CoA ⇌ H2O + Trans-Tetradec-2-enoyl-CoA  (cytosol)
   Genes: WP_013883521.1

8. 3-cis-2-trans-enoyl-CoA isomerase, EC 5.3.3.8
   Hexadecenoyl-CoA (n-C16:1CoA) ⇌ Trans-Hexadec-2-enoyl-CoA  (cytosol)
   Genes: WP_013882532.1 or WP_013883521.1

9. 3-hydroxyacyl-CoA dehydratase (3-hydroxyhexadecanoyl-CoA), EC 4.2.1.74
   (S)-3-Hydroxyhexadecanoyl-CoA ⇌ H2O + Trans-Hexadec-2-enoyl-CoA  (cytosol)
   Genes: WP_013883521.1

10. 3-cis-2-trans-enoyl-CoA isomerase, EC 5.3.3.8
   Octadecenoyl-CoA (n-C18:1CoA) ⇌ Trans-Octadec-2-enoyl-CoA  (cytosol)
   Genes: WP_013882532.1 or WP_013883521.1

11. 3-hydroxyacyl-CoA dehydratase (3-hydroxyoctadecanoyl-CoA), EC 4.2.1.134
   (S)-3-Hydroxyoctadecanoyl-CoA ⇌ H2O + Trans-Octadec-2-enoyl-CoA  (cytosol)
   Genes: WP_013883521.1

12. Acetyl-CoA C-acetyltransferase, EC 2.3.1.9
   2 Acetyl-CoA ⇌ Acetoacetyl-CoA + Coenzyme A  (cytosol)
   Genes: WP_013883522.1 or WP_013884746.1

13. 3-hydroxyacyl-CoA dehydrogenase (acetoacetyl-CoA), EC 1.1.1.35
   Acetoacetyl-CoA + H+ + Nicotinamide adenine dinucleotide - reduced ⇌ (S)-3-Hydroxybutanoyl-CoA + Nicotinamide adenine dinucleotide  (cytosol)
   Genes: WP_013883521.1

14. 3-hydroxyacyl-CoA dehydratase (3-hydroxybutanoyl-CoA), EC 4.2.1.55
   (S)-3-Hydroxybutanoyl-CoA ⇌ Crotonoyl-CoA + H2O  (cytosol)
   Genes: WP_013883521.1

15. 3-hydroxyacyl-CoA dehydrogenase (acetoacetyl-CoA), EC 1.1.1.35
   (S)-3-Hydroxybutanoyl-CoA + Nicotinamide adenine dinucleotide → Acetoacetyl-CoA + H+ + Nicotinamide adenine dinucleotide - reduced  (cytosol)
   Genes: WP_013882532.1 or WP_013883521.1

16. 3-ketoacyl-CoA thiolase, EC 2.3.1.9
   Acetoacetyl-CoA + Coenzyme A → 2 Acetyl-CoA  (cytosol)
   Genes: WP_013883522.1 or WP_013884746.1

17. Acetyl-CoA C-acyltransferase (butanoyl-CoA) (r), EC 2.3.1.9
   Acetyl-CoA + Butanoyl-CoA ⇌ 3-Oxohexanoyl-CoA + Coenzyme A  (cytosol)
   Genes: WP_013883522.1 or WP_013884746.1

18. 3-hydroxyacyl-CoA dehydrogenase (3-oxohexanoyl-CoA), EC 1.1.1.35
   3-Oxohexanoyl-CoA + H+ + Nicotinamide adenine dinucleotide - reduced ⇌ (S)-3-Hydroxyhexanoyl-CoA + Nicotinamide adenine dinucleotide  (cytosol)
   Genes: WP_013883521.1

19. 3-hydroxyacyl-CoA dehydratase (3-hydroxyhexanoyl-CoA), EC 4.2.1.74
   (S)-3-Hydroxyhexanoyl-CoA ⇌ H2O + Trans-Hex-2-enoyl-CoA  (cytosol)
   Genes: WP_013883521.1

20. 3-hydroxyacyl-CoA dehydrogenase (3-oxohexanoyl-CoA), EC 1.1.1.35
   (S)-3-Hydroxyhexanoyl-CoA + Nicotinamide adenine dinucleotide → 3-Oxohexanoyl-CoA + H+ + Nicotinamide adenine dinucleotide - reduced  (cytosol)
   Genes: WP_013882532.1 or WP_013883521.1

21. Acetyl-CoA C-acyltransferase (hexanoyl-CoA) (r), EC 2.3.1.9
   Acetyl-CoA + Hexanoyl-CoA (n-C6:0CoA) ⇌ 3-Oxooctanoyl-CoA + Coenzyme A  (cytosol)
   Genes: WP_013883522.1 or WP_013884746.1

22. 3-hydroxyacyl-CoA dehydrogenase (3-oxooctanoyl-CoA), EC 1.1.1.35
   3-Oxooctanoyl-CoA + H+ + Nicotinamide adenine dinucleotide - reduced ⇌ (S)-3-Hydroxyoctanoyl-CoA + Nicotinamide adenine dinucleotide  (cytosol)
   Genes: WP_013883521.1

23. 3-hydroxyacyl-CoA dehydrogenase (3-oxooctanoyl-CoA), EC 1.1.1.35
   (S)-3-Hydroxyoctanoyl-CoA + Nicotinamide adenine dinucleotide → 3-Oxooctanoyl-CoA + H+ + Nicotinamide adenine dinucleotide - reduced  (cytosol)
   Genes: WP_013882532.1 or WP_013883521.1

24. Acetyl-CoA C-acyltransferase (octanoyl-CoA) (r), EC 2.3.1.9
   Acetyl-CoA + Octanoyl-CoA (n-C8:0CoA) ⇌ 3-Oxodecanoyl-CoA + Coenzyme A  (cytosol)
   Genes: WP_013883522.1 or WP_013884746.1

25. 3-hydroxyacyl-CoA dehydrogenase (3-oxodecanoyl-CoA), EC 1.1.1.35
   3-Oxodecanoyl-CoA + H+ + Nicotinamide adenine dinucleotide - reduced ⇌ (S)-3-Hydroxydecanoyl-CoA + Nicotinamide adenine dinucleotide  (cytosol)
   Genes: WP_013883521.1

26. 3-hydroxyacyl-CoA dehydratase (3-hydroxydecanoyl-CoA), EC 4.2.1.74
   (S)-3-Hydroxydecanoyl-CoA ⇌ Trans-Dec-2-enoyl-CoA + H2O  (cytosol)
   Genes: WP_013883521.1

27. Acyl-CoA dehydrogenase (decanoyl-CoA), EC 1.3.99.3
   Decanoyl-CoA (n-C10:0CoA) + Flavin adenine dinucleotide oxidized ⇌ Trans-Dec-2-enoyl-CoA + Flavin adenine dinucleotide reduced  (cytosol)

28. 3-hydroxyacyl-CoA dehydrogenase (3-oxodecanoyl-CoA), EC 1.1.1.35
   (S)-3-Hydroxydecanoyl-CoA + Nicotinamide adenine dinucleotide → 3-Oxodecanoyl-CoA + H+ + Nicotinamide adenine dinucleotide - reduced  (cytosol)
   Genes: WP_013882532.1 or WP_013883521.1

29. Acetyl-CoA C-acyltransferase (dodecanoyl-CoA) (r), EC 2.3.1.9
   Acetyl-CoA + Dodecanoyl-CoA (n-C12:0CoA) ⇌ 3-Oxotetradecanoyl-CoA + Coenzyme A  (cytosol)
   Genes: WP_013883522.1 or WP_013884746.1

30. 3-hydroxyacyl-CoA dehydrogenase (3-oxotetradecanoyl-CoA), EC 1.1.1.35
   3-Oxotetradecanoyl-CoA + H+ + Nicotinamide adenine dinucleotide - reduced ⇌ (S)-3-Hydroxytetradecanoyl-CoA + Nicotinamide adenine dinucleotide  (cytosol)
   Genes: WP_013883521.1

31. 3-hydroxyacyl-CoA dehydrogenase (3-oxotetradecanoyl-CoA), EC 1.1.1.35
   (S)-3-Hydroxytetradecanoyl-CoA + Nicotinamide adenine dinucleotide → 3-Oxotetradecanoyl-CoA + H+ + Nicotinamide adenine dinucleotide - reduced  (cytosol)
   Genes: WP_013882532.1 or WP_013883521.1

32. Acetyl-CoA C-acyltransferase (tetradecanoyl-CoA) (r), EC 2.3.1.9
   Acetyl-CoA + Tetradecanoyl-CoA (n-C14:0CoA) ⇌ 3-Oxohexadecanoyl-CoA + Coenzyme A  (cytosol)
   Genes: WP_013883522.1 or WP_013884746.1

33. 3-hydroxyacyl-CoA dehydrogenase (3-oxohexadecanoyl-CoA), EC 1.1.1.35
   3-Oxohexadecanoyl-CoA + H+ + Nicotinamide adenine dinucleotide - reduced ⇌ (S)-3-Hydroxyhexadecanoyl-CoA + Nicotinamide adenine dinucleotide  (cytosol)
   Genes: WP_013883521.1

34. 3-hydroxyacyl-CoA dehydrogenase (3-oxohexadecanoyl-CoA), EC 1.1.1.35
   (S)-3-Hydroxyhexadecanoyl-CoA + Nicotinamide adenine dinucleotide → 3-Oxohexadecanoyl-CoA + H+ + Nicotinamide adenine dinucleotide - reduced  (cytosol)
   Genes: WP_013882532.1 or WP_013883521.1

35. Acetyl-CoA acyltransferase (hexadecanoyl-CoA), (r)
   3-Oxooctadecanoyl-CoA + Coenzyme A ⇌ Acetyl-CoA + Palmitoyl-CoA (n-C16:0CoA)  (cytosol)
   Genes: WP_013883522.1 or WP_013884746.1

36. Acetyl-CoA carboxylase, EC 6.4.1.2
   Acetyl-CoA + ATP + Bicarbonate → ADP + H+ + Malonyl-CoA + Phosphate  (cytosol)

37. Malonyl-CoA-ACP transacylase, EC 2.3.1.86
   Acyl carrier protein + Malonyl-CoA ⇌ Coenzyme A + Malonyl-[acyl-carrier protein]  (cytosol)
   Genes: WP_013883395.1

38. Beta-ketoacyl-ACP synthase, EC 2.3.1.86
   Acetyl-ACP + H+ + Malonyl-[acyl-carrier protein] → Acyl carrier protein + Acetoacetyl-ACP + CO2  (cytosol)
   Genes: WP_013883392.1

39. Acetyl-CoA ACP transacylase, EC 2.3.1.86
   Acyl carrier protein + Acetyl-CoA ⇌ Acetyl-ACP + Coenzyme A  (cytosol)
   Genes: WP_013883392.1

40. Beta-ketoacyl-ACP synthase (2), EC 2.3.1.180
   Acetyl-CoA + H+ + Malonyl-[acyl-carrier protein] → Acetoacetyl-ACP + CO2 + Coenzyme A  (cytosol)
   Genes: WP_013883392.1

41. 3-hydroxy-myristoyl-ACP synthesis
   Dodecanoyl-ACP (n-C12:0ACP) + 2 H+ + Malonyl-[acyl-carrier protein] + Nicotinamide adenine dinucleotide phosphate - reduced → (R)-3-Hydroxytetradecanoyl-[acyl-carrier protein] + Acyl carrier protein + CO2 + Nicotinamide adenine dinucleotide phosphate  (cytosol)
   Genes: WP_013883392.1 and WP_013884747.1

42. Malonyl-ACP decarboxylase, EC 4.1.1.87
   H+ + Malonyl-[acyl-carrier protein] → Acetyl-ACP + CO2  (cytosol)
   Genes: WP_013883392.1

43. Acetyl-CoA C-acyltransferase (decanoyl-CoA) (r), EC 2.3.1.9
   3-Oxododecanoyl-CoA + Coenzyme A → Acetyl-CoA + Decanoyl-CoA (n-C10:0CoA)  (cytosol)
   Genes: WP_013883522.1 or WP_013884746.1

44. 3-hydroxyacyl-CoA dehydrogenase (3-oxododecanoyl-CoA), EC 1.1.1.35
   3-Oxododecanoyl-CoA + H+ + Nicotinamide adenine dinucleotide - reduced ⇌ (S)-3-Hydroxydodecanoyl-CoA + Nicotinamide adenine dinucleotide  (cytosol)
   Genes: WP_013883521.1

45. 3-hydroxyacyl-CoA dehydrogenase (3-oxododecanoyl-CoA), EC 1.1.1.35
   (S)-3-Hydroxydodecanoyl-CoA + Nicotinamide adenine dinucleotide → 3-Oxododecanoyl-CoA + H+ + Nicotinamide adenine dinucleotide - reduced  (cytosol)
   Genes: WP_013882532.1 or WP_013883521.1

46. 3-hydroxyacyl-CoA dehydrogenase (3-oxooctadecanoyl-CoA), peroxisomal, EC 1.1.1.35
   3-Oxooctadecanoyl-CoA + H+ + Nicotinamide adenine dinucleotide - reduced ⇌ (S)-3-Hydroxyoctadecanoyl-CoA + Nicotinamide adenine dinucleotide  (cytosol)
   Genes: WP_013883521.1

47. 3-hydroxyacyl-CoA dehydrogenase (3-oxooctadecanoyl-CoA), EC 1.1.1.35
   (S)-3-Hydroxyoctadecanoyl-CoA + Nicotinamide adenine dinucleotide → 3-Oxooctadecanoyl-CoA + H+ + Nicotinamide adenine dinucleotide - reduced  (cytosol)
   Genes: WP_013882532.1 or WP_013883521.1

Genes: WP_013883522.1, WP_013884746.1, WP_013883392.1, WP_013882532.1, WP_013883521.1, WP_013884747.1, WP_013883395.1